O-Antigen nucleotide sugar biosynthesis - Nocardioides panacisoli
KEGG pathway npc00541
Organism: Nocardioides panacisoli (Prokaryotes > Bacteria > Actinomycetota > Nocardioides)
Genes are placed on KEGG's reference pathway by orthology. The organism may not use every step.
Class: Metabolism > Glycan biosynthesis and metabolism

[Reactions]
- 5-N-Acetyl-7-N-(D-alanyl)-legionaminic acid => CMP-5-N-acetyl-7-N-(D-alanyl)-legionaminic acid. 5-N-Acetyl-7-N-(D-alanyl)-legionaminic acid + CTP <=> CMP-5-N-acetyl-7-N-(D-alanyl)-legionaminic acid + Diphosphate (R12562, EC 2.7.7.-). Catalysed by 5-N-acetyl-7-N-(D-alanyl)-legionaminic acid cytidylyltransferase: KUV85_15600.
- UDP-glucose => UDP-glucuronate. UDP-glucose + H2O + 2 NAD+ <=> UDP-glucuronate + 2 NADH + 2 H+ (R00286, EC 1.1.1.22). Catalysed by UDPglucose 6-dehydrogenase: KUV85_16835.
- UDP-N-acetyl-alpha-D-glucosamine => N-Acetyl-D-mannosamine. UDP-N-acetyl-alpha-D-glucosamine + H2O <=> N-Acetyl-D-mannosamine + UDP (R00414, EC 3.2.1.183). Catalysed by UDP-N-acetylglucosamine 2-epimerase (hydrolysing): neuC (KUV85_15590).
- dTDP-glucose => dTDP-4-oxo-6-deoxy-D-glucose. dTDP-glucose <=> dTDP-4-oxo-6-deoxy-D-glucose + H2O (R06513, EC 4.2.1.46). Catalysed by dTDP-glucose 4,6-dehydratase: rfbB (KUV85_16815).
- GDP-mannose => GDP-4-dehydro-6-deoxy-D-mannose. GDP-mannose <=> GDP-4-dehydro-6-deoxy-D-mannose + H2O (R00888, EC 4.2.1.47). Catalysed by GDPmannose 4,6-dehydratase: KUV85_16620, gmd (KUV85_16635).
- D-Mannose 1-phosphate <=> GDP-mannose. GTP + D-Mannose 1-phosphate <=> Diphosphate + GDP-mannose (R00885, EC 2.7.7.13). Catalysed by mannose-1-phosphate guanylyltransferase: KUV85_01605.
- D-Glucose 1-phosphate <=> UDP-glucose. UTP + D-Glucose 1-phosphate <=> Diphosphate + UDP-glucose (R00289, EC 2.7.7.9). Catalysed by UTP--glucose-1-phosphate uridylyltransferase: KUV85_10765.
- N-Acetyl-alpha-D-glucosamine 1-phosphate => UDP-N-acetyl-alpha-D-glucosamine. UTP + N-Acetyl-alpha-D-glucosamine 1-phosphate <=> Diphosphate + UDP-N-acetyl-alpha-D-glucosamine (R00416, EC 2.7.7.23). Catalysed by bifunctional UDP-N-acetylglucosamine pyrophosphorylase / glucosamine-1-phosphate N-acetyltransferase: glmU (KUV85_10080).

[Other genes on the map]
- KUV85_14085: SDR family oxidoreductase [K01784; EC 5.1.3.2]
- KUV85_15780: NAD-dependent epimerase/dehydratase family protein [K01784; EC 5.1.3.2]
- galE (KUV85_16875): UDP-glucose 4-epimerase GalE [K01784; EC 5.1.3.2]
- glf (KUV85_01575): UDP-galactopyranose mutase [K01854; EC 5.4.99.9]
- KUV85_01315: phospho-sugar mutase [K01840; EC 5.4.2.8]
- KUV85_01650: phosphomannomutase/phosphoglucomutase [K01840; EC 5.4.2.8]
